Regulon: LOC101508161 targets
Species: Cicer arietinum
Database: PlantRegMap
Product: probable WRKY transcription factor 31
Method: promoter motif matches that lie in conserved elements or pass the FunTFBS conservation filter

Targets with a functional binding site (FunTFBS) (30):
LOC101488547, LOC101489673, LOC101489852, LOC101492806, LOC101494719, LOC101495054, LOC101495086, LOC101495631, LOC101495688, LOC101495953, LOC101496289, LOC101498057, LOC101498217, LOC101499680, LOC101499809, LOC101500982, LOC101501192, LOC101501416, LOC101501496, LOC101503111, LOC101503709, LOC101505252, LOC101507161, LOC101512764, LOC101515111,
LOC101515539, LOC105852110, petB, psbH, psbN

Targets with a motif in a conserved element (69):
LOC101488568, LOC101488853, LOC101490013, LOC101490914, LOC101490995, LOC101491105, LOC101491226, LOC101491463, LOC101492303, LOC101493573, LOC101494725, LOC101494956, LOC101496073, LOC101496631, LOC101498472, LOC101499002, LOC101499441, LOC101499687, LOC101499740, LOC101500238, LOC101500456, LOC101501057, LOC101501784, LOC101502958, LOC101503419,
LOC101504279, LOC101504514, LOC101504600, LOC101504760, LOC101504829, LOC101505205, LOC101505285, LOC101505372, LOC101505593, LOC101506947, LOC101507682, LOC101507836, LOC101507920, LOC101508218, LOC101509466, LOC101510014, LOC101510053, LOC101510158, LOC101510186, LOC101510668, LOC101510926, LOC101511005, LOC101511581, LOC101511738, LOC101511808,
LOC101512075, LOC101513751, LOC101513841, LOC101513934, LOC101513994, LOC101514016, LOC101514203, LOC101514775, LOC101515034, LOC105851093, LOC105851454, LOC105852048, LOC105852193, LOC105852203, LOC105852296, LOC105852837, LOC105852854, rpl20, TRNAT-CGU
